One subsystem of Gut microbiome atlas model msp_0664, a genome-scale metabolic model of unclassified Ruminococcaceae (metagenomic species pangenome msp_0664): 6 reactions.
The model file names no subsystems; reactions are grouped by the subsystem or pathway that their identifiers have in BiGG, VMH, KEGG or MetaCyc, so a group may be only a fragment of its pathway.

reaction | equation | compartment | EC | gene rule | PMID
N-Formylanthranilate amidohydrolase | H2O + Formylanthranilate ⇌ Formate + H+ + Anthranilate | cytosol | 3.5.1.9 | - | -
N-Formyl-L-kynurenine amidohydrolase | H2O + N-Formylkynurenine ⇌ Formate + H+ + L-Kynurenine | cytosol | 3.5.1.9 | - | -
Aryl-formylamine amidohydrolase | H2O + 5-Hydroxy-N-formylkynurenine ⇌ Formate + H+ + 5-Hydroxykynurenine | cytosol | 3.5.1.9 | - | -
Indole-3-acetaldehyde:NAD+ oxidoreductase | H2O + NAD + Indoleacetaldehyde → NADH + 2 H+ + Indoleacetate | cytosol | 1.2.1.3 | - | -
Indole-3-acetamide amidohydrolase | H2O + Indole-3-acetamide → NH3 + Indoleacetate | cytosol | 3.5.1.4 | - | -
5-Hydroxyindoleacetaldehyde:NAD+ oxidoreductase | H2O + NAD + 5-Hydroxyindoleacetaldehyde → NADH + 2 H+ + 5-Hydroxyindoleacetate | cytosol | 1.2.1.3 | - | -

Subsystem: Tryptophan metabolism